Organism: Halolactibacillus alkaliphilus. Proteins placed by automatic annotation (unreviewed entries).

Sub-pathway: AMP from IMP
Step 1 of 2: adenylosuccinate synthase (EC 6.3.4.4). Genes: purA (HAL01_08990, A0A511X0H6)
  IMP + L-aspartate + GTP = N(6)-(1,2-dicarboxyethyl)-AMP + GDP + phosphate + 2 H(+) [RHEA:15753]
Step 2 of 2: adenylosuccinate lyase (EC 4.3.2.2). Genes: purB (HAL01_16400, A0A511X2K4)
  (2S)-2-[5-amino-1-(5-phospho-beta-D-ribosyl)imidazole-4-carboxamido]succinate = 5-amino-1-(5-phospho-beta-D-ribosyl)imidazole-4-carboxamide + fumarate [RHEA:23920]
  N(6)-(1,2-dicarboxyethyl)-AMP = fumarate + AMP [RHEA:16853]

Pathway: AMP biosynthesis via de novo pathway (purine metabolism) in Halolactibacillus alkaliphilus.
